glycolysis II (from fructose-6P)

Organism: Listeria monocytogenes 10403S
Source: 10403s_RastCyc 1.0.2.1
This pathway was predicted computationally in this organism.

Identifier: PWY-5484
Pathway class: Glycolysis
Part of: superpathway of N-acetylneuraminate degradation; homolactic fermentation
Linked pathways: D-fructose 6-phosphate -> D-allose degradation -> D-mannose degradation -> sorbitol degradation II; phosphoenolpyruvate -> mixed acid fermentation; β-D-glucose 6-phosphate -> pentose phosphate pathway
Evidence: computational

Reactions in order:
1. fructose-1,6-bisphosphate + H2O => D-fructose 6-phosphate + phosphate (EC 3.1.3.11; F16BDEPHOS-RXN)
   enzyme: Fructose-1,6-bisphosphatase, Bacillus type (EC 3.1.3.11), encoded by LMRG_02253
   follows step 2
2. ATP + D-fructose 6-phosphate => H+ + ADP + fructose-1,6-bisphosphate (EC 2.7.1.11; 6PFRUCTPHOS-RXN)
   enzyme: FIG058830: 6-phosphofructokinase (EC 2.7.1.11), encoded by LMRG_01396
3. fructose-1,6-bisphosphate <=> dihydroxyacetone phosphate + D-glyceraldehyde 3-phosphate (EC 4.1.2.13; F16ALDOLASE-RXN)
   enzyme: Fructose-bisphosphate aldolase class II, encoded by LMRG_01691
   enzyme: FIG003514: Fructose-bisphosphate aldolase class II (EC 4.1.2.13) homolog, encoded by LMRG_02807, LMRG_00050
4. dihydroxyacetone phosphate <=> D-glyceraldehyde 3-phosphate (EC 5.3.1.1; TRIOSEPISOMERIZATION-RXN)
   enzyme: Triosephosphate isomerase (EC 5.3.1.1), encoded by LMRG_00037
   enzyme: Triosephosphate isomerase, encoded by tpi (LMRG_01791)
5. D-glyceraldehyde 3-phosphate + phosphate + NAD+ <=> H+ + 1,3-bisphospho-D-glycerate + NADH (EC 1.2.1.12; GAPOXNPHOSPHN-RXN)
   enzyme: NAD-dependent glyceraldehyde-3-phosphate dehydrogenase, encoded by gap (LMRG_01789); located in cell wall (sensu Gram-positive Bacteria), extracellular space
   follows step 3
6. 1,3-bisphospho-D-glycerate + ADP <=> 3-phospho-D-glycerate + ATP (EC 2.7.2.3; PHOSGLYPHOS-RXN)
   enzyme: Phosphoglycerate kinase, encoded by pgk (LMRG_01790)
7. 3-phospho-D-glycerate <=> 2-phospho-D-glycerate (EC 5.4.2.1; 3PGAREARR-RXN)
   enzyme: Phosphoglycerate mutase, encoded by gpmA (LMRG_01627); located in cytosol
   enzyme: 2,3-bisphosphoglycerate-independent phosphoglycerate mutase, encoded by pgm (LMRG_01792)
8. 2-phospho-D-glycerate <=> phosphoenolpyruvate + H2O (EC 4.2.1.11; 2PGADEHYDRAT-RXN)
   enzyme: Enolase, encoded by eno (LMRG_01793)
9. H+ + phosphoenolpyruvate + ADP <=> ATP + pyruvate (EC 2.7.1.40; PEPDEPHOS-RXN)
   enzyme: Pyruvate kinase (EC 2.7.1.40), encoded by LMRG_01397
   follows step 10
10. H2O + pyruvate + ATP => 2 H+ + phosphate + phosphoenolpyruvate + AMP (EC 2.7.9.2; PEPSYNTH-RXN)
   enzyme: phosphoenolpyruvate synthase, encoded by LMRG_00103

Genes (14): LMRG_02253, LMRG_01396, LMRG_01691, LMRG_02807, LMRG_00050, LMRG_00037, tpi, gap, pgk, gpmA, pgm, eno, LMRG_01397, LMRG_00103
